L-serine biosynthesis in Paenimyroides tangerinum

Class: Amino-acid biosynthesis. Proteins placed by automatic annotation (unreviewed entries).

Sub-pathway: L-serine from 3-phospho-D-glycerate
Step 2 of 3: phosphoserine transaminase (EC 2.6.1.52). Genes: serC (EG240_05620, A0A3P3W9U6)
  O-phospho-L-serine + 2-oxoglutarate = 3-phosphooxypyruvate + L-glutamate [RHEA:14329]
  4-(phosphooxy)-L-threonine + 2-oxoglutarate = (R)-3-hydroxy-2-oxo-4-phosphooxybutanoate + L-glutamate [RHEA:16573]
